Isoprenoid biosynthesis in Peribacillus butanolivorans PHB-7a

Genome GCF_003410415.1 (Bacilli); 11 of 18 orthologous groups present.

- GlpA, Glycerol-3-phosphate dehydrogenase (COG0578; EC 1.1.5.3): DTO10_RS08840 (WP_116821112.1, 550 aa)
  a quinone + sn-glycerol 3-phosphate = dihydroxyacetone phosphate + a quinol
- GpsA, Glycerol-3-phosphate dehydrogenase (COG0240; EC 1.1.1.94): DTO10_RS02370 (WP_098176829.1, 350 aa)
  (1) sn-glycerol 3-phosphate + NAD(+) = dihydroxyacetone phosphate + NADH + H(+). (2) sn-glycerol 3-phosphate + NADP(+) = dihydroxyacetone phosphate + NADPH + H(+)
- Idi, Isopentenyldiphosphate isomerase (COG1443; EC 5.3.3.2): DTO10_RS06185 (WP_116820905.1, 207 aa)
  isopentenyl diphosphate = dimethylallyl diphosphate
- LldD, Isopentenyl-diphosphate delta-isomerase (COG1304; EC 5.3.3.2): DTO10_RS02390 (WP_280525661.1, 352 aa)
  isopentenyl diphosphate = dimethylallyl diphosphate
- Dxr, 1-deoxy-D-xylulose 5-phosphate reductoisomerase (COG0743; EC 1.1.1.267): DTO10_RS20770 (WP_098175328.1, 386 aa)
  2-C-methyl-D-erythritol 4-phosphate + NADP(+) = 1-deoxy-D-xylulose 5-phosphate + NADPH + H(+)
- IspA, Geranylgeranyl pyrophosphate synthase (COG0142; EC 2.5.1.10): DTO10_RS02310 (WP_053346779.1, 320 aa), DTO10_RS02985 (WP_098176760.1, 297 aa)
  isopentenyl diphosphate + (2E)-geranyl diphosphate = (2E,6E)-farnesyl diphosphate + diphosphate
- IspD, 2-C-methyl-D-erythritol 4-phosphate cytidylyltransferase (COG1211; EC 2.7.7.60): DTO10_RS12235 (WP_116821268.1, 226 aa)
  2-C-methyl-D-erythritol 4-phosphate + CTP + H(+) = 4-CDP-2-C-methyl-D-erythritol + diphosphate
- IspE, 4-diphosphocytidyl-2-C-methyl-D-erythritol 2-phosphate synthase (COG1947; EC 2.7.1.148): DTO10_RS11985 (WP_098177764.1, 289 aa)
  4-CDP-2-C-methyl-D-erythritol + ATP = 4-CDP-2-C-methyl-D-erythritol 2-phosphate + ADP + H(+)
- IspF, 2-C-methyl-D-erythritol 2,4-cyclodiphosphate synthase (COG0245; EC 4.6.1.12): DTO10_RS12240 (WP_056521805.1, 159 aa)
  4-CDP-2-C-methyl-D-erythritol 2-phosphate = 2-C-methyl-D-erythritol 2,4-cyclic diphosphate + CMP
- IspG, 4-hydroxy-3-methylbut-2-enyl diphosphate synthase IspG/GcpE (COG0821; EC 1.17.7.1;EC 1.17.7.3): DTO10_RS03355 (WP_180319946.1, 370 aa)
  (2E)-4-hydroxy-3-methylbut-2-enyl diphosphate + 2 oxidized [2Fe-2S]-[ferredoxin] + H2O = 2-C-methyl-D-erythritol 2,4-cyclic diphosphate + 2 reduced [2Fe-2S]-[ferredoxin] + H(+); (2E)-4-hydroxy-3-methylbut-2-enyl diphosphate + oxidized [flavodoxin] + H2O + 2 H(+) = 2-C-methyl-D-erythritol 2,4-cyclic diphosphate + reduced [flavodoxin]
- IspH, 4-Hydroxy-3-methylbut-2-enyl diphosphate reductase IspH (COG0761; EC 1.17.7.4): DTO10_RS03405 (WP_098177903.1, 314 aa)
  (1) isopentenyl diphosphate + 2 oxidized [2Fe-2S]-[ferredoxin] + H2O = (2E)-4-hydroxy-3-methylbut-2-enyl diphosphate + 2 reduced [2Fe-2S]-[ferredoxin] + 2 H(+). (2) dimethylallyl diphosphate + 2 oxidized [2Fe-2S]-[ferredoxin] + H2O = (2E)-4-hydroxy-3-methylbut-2-enyl diphosphate + 2 reduced [2Fe-2S]-[ferredoxin] + 2 H(+)
Not found in this genome: DAK1 (COG2376), GldA (COG0371), PksG (COG3425), HMG1 (COG1257), ERG12 (COG1577), ERG8 (COG3890), MVD1 (COG3407)
